One subsystem of Gut microbiome atlas model msp_0880, a genome-scale metabolic model of unclassified Muribaculaceae (metagenomic species pangenome msp_0880): 15 reactions.
The model file names no subsystems; reactions are grouped by the subsystem or pathway that their identifiers have in BiGG, VMH, KEGG or MetaCyc, so a group may be only a fragment of its pathway.

1. 5,6,7,8-Tetrahydrofolate:NAD+ oxidoreductase, EC 1.5.1.3
   NADH + H+ + Dihydrofolate → NAD + Tetrahydrofolate  (cytosol)

2. dihydrofolate reductase, EC 1.5.1.3
   2 NADP + Tetrahydrofolate → 2 NADPH + 2 H+ + Folate  (cytosol)

3. 5,6,7,8-Tetrahydrofolate:NAD+ oxidoreductase, EC 1.5.1.3
   2 NAD + Tetrahydrofolate ⇌ 2 NADH + 2 H+ + Folate  (cytosol)

4. 5,6,7,8-Tetrahydrofolate:NADP+ oxidoreductase, EC 1.5.1.3
   NADPH + H+ + Dihydrofolate → NADP + Tetrahydrofolate  (cytosol)

5. 5,10-methylenetetrahydrofolate:NADP+ oxidoreductase, EC 1.5.1.5
   NADP + 5-10-Methylenetetrahydrofolate ⇌ NADPH + 5-10-Methenyltetrahydrofolate  (cytosol)

6. 5,10-Methenyltetrahydrofolate 5-hydrolase(decyclizing), EC 3.5.4.9, 6.3.4.3
   H2O + 5-10-Methenyltetrahydrofolate ⇌ H+ + 10-Formyltetrahydrofolate  (cytosol)

7. 10-Formyltetrahydrofolate:L-methionyl-tRNA N-formyltransferase, EC 2.1.2.9
   10-Formyltetrahydrofolate + L-Methionyl-tRNA → H+ + Tetrahydrofolate + N-Formylmethionyl-tRNA  (cytosol)

8. S-Aminomethyldihydrolipoylprotein:(6S)-tetrahydrofolate, EC 2.1.2.10
   H2O + 5-10-Methenyltetrahydrofolate ⇌ H+ + 5-Formyltetrahydrofolate  (cytosol)

9. 5-Formyltetrahydrofolate cyclo-ligase (ADP-forming), EC 6.3.3.2
   ATP + 5-Formyltetrahydrofolate → ADP + Phosphate + 5-10-Methenyltetrahydrofolate  (cytosol)

10. rxn03005, EC 2.1.2.2
   H2O + 5-10-Methenyltetrahydrofolate + GAR → 2 H+ + Tetrahydrofolate + N-Formyl-GAR  (cytosol)

11. 5-Formyltetrahydrofolate:L-glutamate N-formiminotransferase, EC 2.1.2.5
   L-Glutamate + 5-Formyltetrahydrofolate → H+ + Tetrahydrofolate + N-Formyl-L-glutamate  (cytosol)

12. Dihydrofolate:NAD+ oxidoreductase, EC 1.5.1.3
   NAD + Dihydrofolate → NADH + H+ + Folate  (cytosol)

13. Dihydrofolate:NADP+ oxidoreductase, EC 1.5.1.3
   NADP + Dihydrofolate → NADPH + H+ + Folate  (cytosol)

14. 5-Formiminotetrahydrofolate ammonia-lyase (cyclizing), EC 4.3.1.4
   2 H+ + 5-Formiminotetrahydrofolate → NH3 + 5-10-Methenyltetrahydrofolate  (cytosol)

15. 5-methyltetrahydrofolate:NAD+ oxidoreductase, EC 1.5.1.20
   NADH + H+ + 5-10-Methylenetetrahydrofolate → NAD + 5-Methyltetrahydrofolate  (cytosol)

Subsystem: One carbon pool by folate